Clusters of the STRING functional association network
Organism: Pseudomonas fragi

glyceraldehyde-3-phosphate metabolic process: ispH, ispG, ispF, ispD, ispE
Structural constituent of ribosome: rplK, rplA, rplJ, rplL, fusA, rplC, rplW, rplB, rplV, rplP, rpmC, rplN, rplX, rplE, rplF, rplR, rpmD, rplO, rpmJ, rplQ, rplU, rpmA, rplM, rpsI, rplS, rpsP, rplI, rpsR, rpsF
Mixed, incl. Chloroalkane and chloroalkene degradation, and Putative esterase: fdhA, pcm, surE, truD, fghA, ARQ75896.1
Mixed, incl. DNA methylation on adenine, and Isochorismatase family: prmB, ARQ75304.1, ARQ75305.1, ARQ75306.1, ARQ75308.1
Ribosome: rplK, rplA, rplJ, rplL, fusA, rplC, rplW, rplB, rplV, rplP, rpmC, rplN, rplX, rplE, rplF, rplR, rpmD, rplO, rplM, rpsI
Mixed, incl. glutaminyl-tRNA synthase (glutamine-hydrolyzing) activity, and Auxin metabolic process: ARQ74878.1, ARQ74879.1, ARQ74881.1, ARQ75070.1, ARQ75114.1, ARQ75121.1, ARQ75352.1, ARQ75353.1, aspS, ARQ75764.1, gatC, gatA, gatB, rlpA-2, ARQ77018.1
glutaminyl-tRNA synthase (glutamine-hydrolyzing) activity, and Auxin metabolic process: ARQ75070.1, ARQ75114.1, ARQ75352.1, ARQ75353.1, aspS, gatC, gatA, gatB, rlpA-2, ARQ77018.1
glutaminyl-tRNA synthase (glutamine-hydrolyzing) activity, and Aminoacyl-tRNA synthetase, class II: ARQ75114.1, aspS, gatC, gatA, gatB
Large ribosomal subunit, and rRNA-binding: rplJ, rplC, rplW, rplB, rplV, rplP, rpmC, rplN, rplX, rplE, rplF, rplR, rpmD, rplO
Mixed, incl. Nitrotoluene catabolic process, and glutaminyl-tRNA synthase (glutamine-hydrolyzing) activity: ARQ74878.1, ARQ74879.1, ARQ74881.1, ARQ75121.1, ARQ75764.1
Mixed, incl. Large ribosomal subunit, and KOW: rplB, rplV, rplP, rpmC, rplN, rplX, rplE
Mixed, incl. AAA domain, and Polypeptide deformylase: ARQ74674.1, B6D87_10825, def-2, ARQ75813.1, ARQ75814.1, ARQ75994.1, ARQ76080.1, ARQ76081.1
Mixed, incl. Iron-sulfur cluster assembly, and Iron-dependent Transcriptional regulator: ARQ76893.1, ARQ72825.1, cyaY, erpA, ARQ73384.1, ARQ73500.1, ARQ73544.1, trmJ, iscR, iscS, ARQ73549.1, iscA, hscB, hscA, fdx, iscX, rlmN, ARQ73557.1, ARQ73558.1, hisS, ARQ73561.1, bamB, ARQ73564.1, ARQ73565.1, grxD, ARQ74153.1, ARQ74506.1, ARQ74507.1, B6D87_11500, nfuA, B6D87_15325, ARQ76167.1, ARQ76205.1
Mixed, incl. Iron-sulfur cluster assembly, and 2Fe-2S: cyaY, erpA, ARQ73544.1, trmJ, iscR, iscS, ARQ73549.1, iscA, hscB, hscA, fdx, iscX, rlmN, ARQ73557.1, ARQ73558.1, hisS, ARQ73561.1, bamB, ARQ73564.1, ARQ73565.1, grxD, ARQ74153.1, nfuA, B6D87_15325
Iron-sulfur cluster assembly: cyaY, iscR, iscS, ARQ73549.1, iscA, hscB, hscA, fdx, iscX, nfuA, B6D87_15325
Iron-sulfur cluster assembly: iscA, hscB, hscA, fdx, iscX
Mixed, incl. histidyl-tRNA aminoacylation, and Integral component of external side of plasma membrane: rlmN, ARQ73557.1, ARQ73558.1, hisS, ARQ73561.1, bamB
Mixed, incl. Alkane catabolic process, and Rieske [2Fe-2S] domain: ARQ76893.1, ARQ72825.1, ARQ73384.1, ARQ73500.1, B6D87_11500, ARQ76205.1
Cytochrome complex assembly, and Response to oxidative stress: ARQ72802.1, ARQ73637.1, ARQ73744.1, ARQ73776.1, msrB, ARQ73936.1, ARQ74236.1, ARQ74237.1, tpx, ahpC, ARQ74754.1, B6D87_14430, ARQ75341.1, ccmI, ARQ75343.1, ARQ75344.1, ARQ75345.1, ccmE, ccmD, ccmC, ccmB, ccmA, ARQ75977.1, trxB, ARQ76075.1, ARQ76076.1, fur-2, dsbD, msrA, ARQ76557.1, ARQ76760.1
Oxidoreductase activity, acting on a sulfur group of donors, and AhpC/TSA family: ARQ72802.1, ARQ73637.1, ARQ73744.1, ARQ73776.1, msrB, ARQ73936.1, ARQ74236.1, ARQ74237.1, tpx, ahpC, ARQ74754.1, ARQ75977.1, trxB, fur-2, dsbD, msrA, ARQ76557.1, ARQ76760.1
Mixed, incl. Thioredoxin domain, and FAD/NAD(P)-binding domain: ARQ73637.1, ahpC, ARQ74754.1, trxB, fur-2, ARQ76760.1
Mixed, incl. Thioredoxin-like domain, and Oxidoreductase activity, acting on a sulfur group of donors, disulfide as acceptor: ARQ73776.1, msrB, ARQ73936.1, ARQ74236.1, ARQ74237.1, ARQ75977.1, dsbD, msrA
Cytochrome complex assembly: ARQ75341.1, ccmI, ARQ75343.1, ARQ75344.1, ARQ75345.1, ccmE, ccmD, ccmC, ccmB, ccmA
Cytochrome c-type biogenesis: ccmE, ccmD, ccmC, ccmB, ccmA
Mixed, incl. Large ribosomal subunit, and Nucleotide-binding alpha-beta plait domain superfamily: rplC, rplW, rplF, rplR, rpmD, rplO
Amino-acid biosynthesis, and Valine biosynthetic process: aroE, trpA, trpB, ARQ72759.1, ilvD, trpE, B6D87_02370, trpD, trpC, leuA, ARQ73756.1, pabB, dapA, ARQ74002.1, serC, pheA, hisC, aroA, leuC, leuD, leuB, asd, ARQ74399.1, trpF, ARQ74815.1, aroE-2, aroC, ARQ75775.1, ARQ75975.1, ARQ75976.1, hisC-2, hisD, hisG, ilvC, IlvH, ARQ77025.1, dapB, aroQ, hisZ, serB, ilvE, aroB, aroK, hisI, hisE, hisF, hisA, hisH, hisB, ARQ76704.1
Aromatic amino acid family biosynthetic process, and Histidine biosynthesis: aroE, trpA, trpB, ARQ72759.1, trpE, B6D87_02370, trpD, trpC, pabB, serC, pheA, hisC, aroA, trpF, aroE-2, aroC, hisC-2, hisD, hisG, aroQ, hisZ, serB, aroB, aroK, hisI, hisE, hisF, hisA, hisH, hisB
Aromatic amino acid biosynthesis: aroE, trpA, trpB, trpE, B6D87_02370, trpD, trpC, pabB, pheA, aroA, trpF, aroE-2, aroC, aroQ, aroB, aroK
Chorismate biosynthetic process: pheA, aroA, aroE-2, aroC, aroB, aroK
Tryptophan metabolic process: trpA, trpB, trpE, B6D87_02370, trpD, trpC, trpF
Histidine biosynthesis: hisC, hisC-2, hisD, hisG, hisZ, hisI, hisE, hisF, hisA, hisH, hisB
Histidine biosynthesis: hisI, hisE, hisF, hisA, hisH, hisB
Branched-chain amino acid biosynthetic process, and Lysine biosynthesis: ilvD, leuA, ARQ73756.1, dapA, ARQ74002.1, leuC, leuD, leuB, asd, ARQ74399.1, ARQ74815.1, ARQ75775.1, ARQ75975.1, ARQ75976.1, ilvC, IlvH, ARQ77025.1, dapB, ilvE, ARQ76704.1
Branched-chain amino acid biosynthesis, and Acetolactate synthase activity: ilvD, leuA, leuC, leuD, leuB, ARQ74815.1, ilvC, IlvH, ARQ77025.1, ilvE, ARQ76704.1
C5-Branched dibasic acid metabolism: leuC, leuD, leuB, ilvC, IlvH, ARQ77025.1
Threonine biosynthetic process, and Diaminopimelate biosynthesis: dapA, asd, ARQ74399.1, ARQ75775.1, ARQ75975.1, ARQ75976.1, dapB
Arginine biosynthetic process, and Arginine catabolic process to ornithine: argB, ARQ73066.1, argC, argG, argJ, argD, ARQ75811.1, arcD, arcD-2, arcA, ARQ75846.1, arcC, speA, argA, ARQ76655.1, aguA, argH
Arginine biosynthesis: argB, argC, argG, argJ, argA, argH
Arginine catabolic process to ornithine, and Amino acid/polyamine transporter I: arcD, arcD-2, arcA, ARQ75846.1, arcC
Purine biosynthesis, and Deoxyribonucleotide biosynthetic process: ARQ72835.1, gmk, dut, coaBC, xpt, purU, rdgB, glyA-2, ndk, guaB, guaA, dcd, purN, purM, purC, ARQ74124.1, ARQ74404.1, ARQ74405.1, ARQ74406.1, purF, ARQ74824.1, folD, purU-2, ARQ75735.1, ARQ75796.1, pyrG, purT, purL, purH, purD, purA, purK, purE
